# Naphthalene degradation - Thermatribacter velox
KEGG pathway tvx00626
Organism: Thermatribacter velox (Prokaryotes > Bacteria > Atribacterota > Thermatribacter)
Projected from a reference pathway through KEGG orthologs, so not all of it need apply to this organism.
Only part of this genome's gene assignments is listed here.
Class: Metabolism > Xenobiotics biodegradation and metabolism

[Reactions]
1-Hydroxymethylnaphthalene => 1-Naphthaldehyde. 1-Hydroxymethylnaphthalene + NAD+ <=> 1-Naphthaldehyde + NADH + H+ (R06917, EC 1.1.1.1). Catalysed by alcohol dehydrogenase, propanol-preferring: QBE54_10320.
(2-Naphthyl)methanol => 2-Naphthaldehyde. (2-Naphthyl)methanol + NAD+ <=> 2-Naphthaldehyde + NADH + H+ (R06927, EC 1.1.1.1). Catalysed by alcohol dehydrogenase, propanol-preferring: QBE54_10320.
